# Thiamine metabolism - Pantoea stewartii subsp. stewartii
KEGG pathway pstw00730
Organism: Pantoea stewartii subsp. stewartii (Prokaryotes > Bacteria > Enterobacteria > Pantoea)
The steps and any description are KEGG's general ones. This genome's genes are matched to them by orthology.
Class: Metabolism > Metabolism of cofactors and vitamins

Thiamine salvage pathway, HMP/HET => TMP (module M00899, complete in this genome)
Step 1: 5-(2-Hydroxyethyl)-4-methylthiazole => 4-Methyl-5-(2-phosphooxyethyl)thiazole. ATP + 5-(2-Hydroxyethyl)-4-methylthiazole <=> ADP + 4-Methyl-5-(2-phosphooxyethyl)thiazole (R04448, EC 2.7.1.50). Catalysed by hydroxyethylthiazole kinase: DSJ_16180.
Step 2: New starting compound: 4-Amino-5-hydroxymethyl-2-methylpyrimidine => 4-Amino-2-methyl-5-(phosphooxymethyl)pyrimidine. ATP + 4-Amino-5-hydroxymethyl-2-methylpyrimidine <=> ADP + 4-Amino-2-methyl-5-(phosphooxymethyl)pyrimidine (R03471, EC 2.7.1.49). Catalysed by hydroxymethylpyrimidine/phosphomethylpyrimidine kinase: DSJ_16175.
Step 3: 4-Amino-2-methyl-5-(phosphooxymethyl)pyrimidine => 4-Amino-5-hydroxymethyl-2-methylpyrimidine diphosphate. ATP + 4-Amino-2-methyl-5-(phosphooxymethyl)pyrimidine <=> ADP + 4-Amino-5-hydroxymethyl-2-methylpyrimidine diphosphate (R04509, EC 2.7.4.7). Catalysed by hydroxymethylpyrimidine/phosphomethylpyrimidine kinase: DSJ_16175.
Step 4: 4-Amino-5-hydroxymethyl-2-methylpyrimidine diphosphate + 4-Methyl-5-(2-phosphooxyethyl)thiazole => Thiamin monophosphate. 4-Amino-5-hydroxymethyl-2-methylpyrimidine diphosphate + 4-Methyl-5-(2-phosphooxyethyl)thiazole <=> Diphosphate + Thiamin monophosphate (R03223, EC 2.5.1.3). Catalysed by thiamine-phosphate pyrophosphorylase: DSJ_01920.

Thiamine biosynthesis, prokaryotes, AIR (+ DXP/glycine) => TMP/TPP (module M00895, partly present)
Step 1: Sulfur-carrier protein => Adenylyl-[sulfur-carrier protein]. Reaction R07459. No gene is listed for this step.
Step 2: Adenylyl-[sulfur-carrier protein] => Thiocarboxy-[sulfur-carrier protein]. [Enzyme]-S-sulfanylcysteine + Adenylyl-[sulfur-carrier protein] + Reduced acceptor <=> AMP + Thiocarboxy-[sulfur-carrier protein] + [Enzyme]-cysteine + Acceptor (R07461, EC 2.8.1.4). Catalysed by tRNA uracil 4-sulfurtransferase: DSJ_19240.
Step 3: New starting compound: Glycine => Iminoglycine. Glycine + Oxygen <=> Iminoglycine + Hydrogen peroxide (R07463, EC 1.4.3.19). Catalysed by glycine oxidase: DSJ_25895.
Step 4: 1-Deoxy-D-xylulose 5-phosphate + Iminoglycine + Thiocarboxy-[sulfur-carrier protein] => 2-[(2R,5Z)-2-Carboxy-4-methylthiazol-5(2H)-ylidene]ethyl phosphate. 1-Deoxy-D-xylulose 5-phosphate + Iminoglycine + Thiocarboxy-[sulfur-carrier protein] <=> 2-[(2R,5Z)-2-Carboxy-4-methylthiazol-5(2H)-ylidene]ethyl phosphate + Sulfur-carrier protein + 2 H2O (R10247, EC 2.8.1.10). Catalysed by thiazole synthase: DSJ_25905.
Step 5: 2-[(2R,5Z)-2-Carboxy-4-methylthiazol-5(2H)-ylidene]ethyl phosphate => 2-(2-Carboxy-4-methylthiazol-5-yl)ethyl phosphate. Reaction R09977. No gene is listed for this step.
Step 6: New starting compound: Aminoimidazole ribotide => 4-Amino-2-methyl-5-(phosphooxymethyl)pyrimidine. Aminoimidazole ribotide + S-Adenosyl-L-methionine <=> 4-Amino-2-methyl-5-(phosphooxymethyl)pyrimidine + 5'-Deoxyadenosine + L-Methionine + Formate + CO (R03472, EC 4.1.99.17). Catalysed by phosphomethylpyrimidine synthase: DSJ_01915.
Step 7: 4-Amino-2-methyl-5-(phosphooxymethyl)pyrimidine => 4-Amino-5-hydroxymethyl-2-methylpyrimidine diphosphate. Reaction R04509 (DSJ_16175), as in step 3 of module M00899.
Step 8: 4-Amino-5-hydroxymethyl-2-methylpyrimidine diphosphate + 2-(2-Carboxy-4-methylthiazol-5-yl)ethyl phosphate => Thiamin monophosphate. 4-Amino-5-hydroxymethyl-2-methylpyrimidine diphosphate + 2-(2-Carboxy-4-methylthiazol-5-yl)ethyl phosphate <=> Thiamin monophosphate + Diphosphate + CO2 (R10712, EC 2.5.1.3). Catalysed by thiamine-phosphate pyrophosphorylase: DSJ_01920.
Step 9: Thiamin monophosphate => Thiamin diphosphate. ATP + Thiamin monophosphate <=> ADP + Thiamin diphosphate (R00617, EC 2.7.4.16). Catalysed by thiamine-monophosphate kinase: DSJ_19290.

Further reactions
  Thiamin monophosphate => Thiamine. Thiamin monophosphate + H2O <=> Thiamine + Orthophosphate (R02135, EC 3.1.3.100). Catalysed by ribosome biogenesis GTPase / thiamine phosphate phosphatase: DSJ_21665.
  Thiamin diphosphate => Thiamin monophosphate. Thiamin diphosphate + H2O <=> Thiamin monophosphate + Orthophosphate (R00615, EC 3.6.1.-). Catalysed by ribosome biogenesis GTPase / thiamine phosphate phosphatase: DSJ_21665.
  Thiamin diphosphate => Thiamin triphosphate. Thiamin diphosphate + ADP <=> Thiamin triphosphate + AMP (R11319, EC 2.7.4.3). Catalysed by adenylate kinase: DSJ_18980.
  Thiamine => Thiamin monophosphate. ATP + Thiamine <=> ADP + Thiamin monophosphate (R02134, EC 2.7.1.89). Catalysed by thiamine kinase: DSJ_10730.
  D-Glyceraldehyde 3-phosphate + Pyruvate => 1-Deoxy-D-xylulose 5-phosphate. Pyruvate + D-Glyceraldehyde 3-phosphate <=> 1-Deoxy-D-xylulose 5-phosphate + CO2 (R05636, EC 2.2.1.7). Catalysed by 1-deoxy-D-xylulose-5-phosphate synthase: DSJ_19255.
  [Enzyme]-cysteine + L-Cysteine => [Enzyme]-S-sulfanylcysteine. [Enzyme]-cysteine + L-Cysteine <=> [Enzyme]-S-sulfanylcysteine + L-Alanine (R07460, EC 2.8.1.7). Catalysed by cysteine desulfurase: DSJ_07490.

Compounds on the reference map, across all species
NAD+; Pyridoxal phosphate; Pyruvate; Glycine; Thiamin diphosphate; L-Tyrosine; L-Cysteine; D-Glyceraldehyde 3-phosphate; Thiamine; Thiamin monophosphate; 4-Amino-5-hydroxymethyl-2-methylpyrimidine; Thiamine acetic acid; Thiamin triphosphate; Aminoimidazole ribotide; 5-(2-Hydroxyethyl)-4-methylthiazole; 4-Methyl-5-(2-phosphooxyethyl)thiazole; 4-Amino-2-methyl-5-(phosphooxymethyl)pyrimidine; 4-Amino-5-hydroxymethyl-2-methylpyrimidine diphosphate; Thiamine aldehyde; 1-Deoxy-D-xylulose 5-phosphate; Iminoglycine; Sulfur-carrier protein; [Enzyme]-cysteine; [Enzyme]-S-sulfanylcysteine; Adenylyl-[sulfur-carrier protein]; Thiocarboxy-[sulfur-carrier protein]; N-Formyl-4-amino-5-aminomethyl-2-methylpyrimidine; 2-[(2R,5Z)-2-Carboxy-4-methylthiazol-5(2H)-ylidene]ethyl phosphate; 2-(2-Carboxy-4-methylthiazol-5-yl)ethyl phosphate; 4-Amino-5-aminomethyl-2-methylpyrimidine; ADP-5-ethyl-4-methylthiazole-2-carboxylate

Modules complete in this genome
  Thiamine salvage pathway, HMP/HET => TMP (M00899)

Related pathways
  Glycolysis / Gluconeogenesis; Purine metabolism; Glycine, serine and threonine metabolism; Cysteine and methionine metabolism; Phenylalanine, tyrosine and tryptophan biosynthesis; Vitamin B6 metabolism
